UMP biosynthesis via de novo pathway in Gluconobacter oxydans 621H

Class: Pyrimidine metabolism. Proteins placed by automatic annotation (unreviewed entries).

Sub-pathway: (S)-dihydroorotate from bicarbonate
Step 1 of 3: carbamoyl-phosphate synthase (glutamine-hydrolyzing) (EC 6.3.5.5); glutaminase (EC 3.5.1.2). Genes: carA (GOX0321, Q5FU42)
  hydrogencarbonate + L-glutamine + 2 ATP + H2O = carbamoyl phosphate + L-glutamate + 2 ADP + phosphate + 2 H(+) [RHEA:18633]
  L-glutamine + H2O = L-glutamate + NH4(+) [RHEA:15889]
Step 1 of 3: carbamoyl-phosphate synthase (glutamine-hydrolyzing) (EC 6.3.5.5); carbamoyl-phosphate synthase (ammonia) (EC 6.3.4.16). Genes: carB (GOX0322, Q5FU41)
  hydrogencarbonate + L-glutamine + 2 ATP + H2O = carbamoyl phosphate + L-glutamate + 2 ADP + phosphate + 2 H(+) [RHEA:18633]
  hydrogencarbonate + NH4(+) + 2 ATP = carbamoyl phosphate + 2 ADP + phosphate + 2 H(+) [RHEA:18029]

Sub-pathway: orotate from (S)-dihydroorotate (quinone route)
Step 1 of 1: dihydroorotate dehydrogenase (quinone) (EC 1.3.5.2). Genes: GOX0473 (Q5FTP3)
  (S)-dihydroorotate + a quinone = orotate + a quinol [RHEA:30187]

Sub-pathway: UMP from orotate
Step 1 of 2: orotate phosphoribosyltransferase (EC 2.4.2.10). Genes: pyrE (GOX1998, Q5FPG2)
  orotidine 5'-phosphate + diphosphate = orotate + 5-phospho-alpha-D-ribose 1-diphosphate [RHEA:10380]
